Lactobacillus parakefiri strain KR (Tjmoutinho/Lactobacillus): Exchange and demand reactions
Organism: Lentilactobacillus parakefiri
99 reactions.

Boundary reactions, extracellular, both ways: H+; L-methionine R-oxide; Pb; Glycine; L-alanylglycine; ala-L-Thr-L; ala-L-glu-L; Salicin; Cd2+; GLUM; D-Fructose; Glycerol-3-phosphate; H2O; L-Glutamate; Na+; Cu2+; L-Arabinose; D-Mannitol; Cys-Gly; GLCN; NH3; L-Arginine; Ornithine; Ni2+; Maltose; Glycerol; Gly-Met; Phosphate; L-Methionine; Zn2+; ala-L-asp-L; Sucrose; Dulcose; Gly-Phe; D-Serine; L-Serine; Xylose; D-Methionine; N-Acetyl-D-glucosamine; Butyro-betaine; Gly-Cys; Ursin; XAN; Gly-Gln; Allantoin; Sorbitol; D-Alanine; Galactose; Cytosine; Mg; D-Mannose; Thiamin; L-Lysine; BET; Gly-Tyr; fe3; Mn2+; Co2+; ARSENOBETAINE; L-Methionine S-oxide; 2-Oxoglutarate; Hg2+; Ala-Leu; gly-asp-L; D-Glucose; TRHL; HYXN; crotonobetaine; gly-pro-L; Gly-Leu; O2; gly-glu-L; Ala-Gln; Uracil; L-Glutamine; met-L-ala-L; gly-asn-L; K+; LACT; Ala-His; CELB; CO2; L-Valine; Heme; Sulfate; L-Tryptophan; Spermidine; 4-Hydroxybenzoate; Ca2+; Folate; Menaquinone 7; ocdca; Cl-; Riboflavin; PAN; dGTP; L-Isoleucine; Nicotinamide ribonucleotide.
Boundary reactions, cytosol, both ways: Biomass.